One subsystem of EMBL GEMs Haematobacter massiliensis CCUG 47968, a genome-scale metabolic model of Haematobacter massiliensis CCUG 47968: 13 reactions and 20 genes.
The model file names no subsystems; reactions are grouped by the subsystem or pathway that their identifiers have in BiGG, VMH, KEGG or MetaCyc, so a group may be only a fragment of its pathway.

reaction | equation | compartment | EC | gene rule | PMID
Aspartate kinase | L-Aspartate + ATP ⇌ 4-Phospho-L-aspartate + ADP | cytosol | 2.7.2.4 | WP_035713737.1 | -
Aspartate-semialdehyde dehydrogenase | L-Aspartate 4-semialdehyde + NADP+ + Phosphate ⇌ 4-Phospho-L-aspartate + H+ + NADPH | cytosol | 1.2.1.11 | WP_035709198.1 | -
L-allo-threonine dehydrogenase | L-Allo-threonine + NADP+ ⇌ L-2-Amino-3-oxobutanoate + H+ + NADPH | cytosol | 1.1.1.381 | WP_035709161.1 | -
Homoserine dehydrogenase (NADPH) | L-Homoserine + NADP+ ⇌ L-Aspartate 4-semialdehyde + H+ + NADPH | cytosol | 1.1.1.3 | WP_035706119.1 | -
Dihydrodipicolinate synthase | L-Aspartate 4-semialdehyde + Pyruvate → 2,3-Dihydrodipicolinate + H+ + 2 H2O | cytosol | - | WP_035708148.1 or WP_035710142.1 or WP_035710534.1 | -
Dihydrodipicolinate reductase (NADPH) | 2,3-Dihydrodipicolinate + H+ + NADPH → NADP+ + 2,3,4,5-Tetrahydrodipicolinate | cytosol | 1.3.1.26 | WP_035706660.1 | -
Tetrahydrodipicolinate succinylase | H2O + Succinyl-CoA + 2,3,4,5-Tetrahydrodipicolinate → CoA + N-Succinyl-2-L-amino-6-oxoheptanedioate | cytosol | 2.3.1.117 | WP_035709313.1 or WP_084684276.1 | -
Succinyldiaminopimelate transaminase | 2-Oxoglutarate + N-Succinyl-LL-2,6-diaminoheptanedioate ⇌ L-Glutamate + N-Succinyl-2-L-amino-6-oxoheptanedioate | cytosol | 2.6.1.17 | WP_035712024.1 or WP_035713113.1 or WP_035713865.1 | -
Succinyl-diaminopimelate desuccinylase | H2O + N-Succinyl-LL-2,6-diaminoheptanedioate → LL-2,6-Diaminoheptanedioate + Succinate | cytosol | 3.5.1.18 | WP_035707649.1 or WP_035713764.1 | -
Diaminopimelate epimerase | LL-2,6-Diaminoheptanedioate ⇌ Meso-2,6-Diaminoheptanedioate | cytosol | 5.1.1.7 | WP_035708973.1 | -
Diaminopimelate decarboxylase | Meso-2,6-Diaminoheptanedioate + H+ → CO2 + L-Lysine | cytosol | 4.1.1.20 | WP_035707879.1 | -
Lysine decarboxylase | H+ + L-Lysine → 1,5-Diaminopentane + CO2 | cytosol | 4.1.1.18 | WP_035710229.1 | -
Threonine synthase | H2O + O-Phospho-L-homoserine → Phosphate + L-Threonine | cytosol | 4.2.3.1 | WP_035705812.1 or WP_035709410.1 | -

Genes: WP_035709198.1, WP_035713737.1, WP_035709161.1, WP_035707879.1, WP_035708973.1, WP_035706660.1, WP_035708148.1, WP_035710142.1, WP_035710534.1, WP_035706119.1, WP_035710229.1, WP_035707649.1, WP_035713764.1, WP_035712024.1, WP_035713113.1, WP_035713865.1, WP_035709313.1, WP_084684276.1, WP_035705812.1, WP_035709410.1

Subsystem: Threonine and Lysine Metabolism